Arginine and proline metabolism in unclassified Bacteroidales (metagenomic species pangenome msp_0508)
Subsystem of Gut microbiome atlas model msp_0508, a genome-scale metabolic model of unclassified Bacteroidales (metagenomic species pangenome msp_0508). It holds 20 reactions.
The model file names no subsystems; reactions are grouped by the subsystem or pathway that their identifiers have in BiGG, VMH, KEGG or MetaCyc, so a group may be only a fragment of its pathway.

1. L-Arginine carboxy-lyase (rxn00405), EC 4.1.1.19
   L-Arginine + H+ -> CO2 + Agmatine  (cytosol)

2. Agmatine amidinohydrolase (rxn00858), EC 3.5.3.11
   H2O + Agmatine -> Urea + Putrescine  (cytosol)

3. N2-Acetyl-L-ornithine amidohydrolase (rxn00469), EC 3.5.1.14, 3.5.1.16
   H2O + N-Acetylornithine -> Acetate + Ornithine  (cytosol)

4. L-Ornithine carboxy-lyase (rxn00470), EC 4.1.1.17
   Ornithine + H+ -> CO2 + Putrescine  (cytosol)

5. Carbamoyl-phosphate:L-ornithine carbamoyltransferase (rxn01019), EC 2.1.3.3
   Ornithine + Carbamoylphosphate -> Phosphate + 2 H+ + Citrulline  (cytosol)

6. L-Arginine,NADPH:oxygen oxidoreductase (nitric-oxide-forming) (rxn14058), EC 1.14.13.39
   3 NADPH + 4 O2 + 2 L-Arginine + 3 H+ <-> 4 H2O + 3 NADP + 2 Citrulline + 2 NO  (cytosol)

7. N2-Acetyl-L-ornithine:L-glutamate N-acetyltransferase (rxn01636), EC 2.3.1.35
   L-Glutamate + N-Acetylornithine <-> Ornithine + N-Acetyl-L-glutamate  (cytosol)

8. ATP:N-acetyl-L-glutamate 5-phosphotransferase (rxn01917), EC 2.7.2.8
   ATP + H+ + N-Acetyl-L-glutamate <-> ADP + n-acetylglutamyl-phosphate  (cytosol)

9. N-Acetyl-L-glutamate-5-semialdehyde:NADP+ 5-oxidoreductase (rxn02465), EC 1.2.1.38
   NADP + Phosphate + 2-Acetamido-5-oxopentanoate <-> NADPH + n-acetylglutamyl-phosphate  (cytosol)

10. N-Carbamoylputrescine amidohydrolase (rxn00853), EC 3.5.1.53
   H2O + 2 H+ + N-Carbamoylputrescine -> CO2 + NH3 + Putrescine  (cytosol)

11. L-Proline:NAD+ 5-oxidoreductase (rxn00929), EC 1.5.1.2
   NAD + L-Proline <-> NADH + H+ + 1-Pyrroline-5-carboxylate  (cytosol)

12. L-Proline:NADP+ 5-oxidoreductase (rxn00931), EC 1.5.1.2
   NADP + L-Proline <-> NADPH + H+ + 1-Pyrroline-5-carboxylate  (cytosol)

13. 4-Aminobutyraldehyde:NAD+ oxidoreductase (rxn01459), EC 1.2.1.3
   H2O + NADP + 4-Aminobutanal -> NADPH + 2 H+ + GABA  (cytosol)

14. alpha-Aminobutyryl histidine hydrolase (rxn01464), EC 3.4.13.3
   H2O + Homocarnosine <-> L-Histidine + GABA  (cytosol)

15. N2-Acetyl-L-ornithine:2-oxoglutarate aminotransferase (rxn01637), EC 2.6.1.11
   2-Oxoglutarate + N-Acetylornithine <-> L-Glutamate + 2-Acetamido-5-oxopentanoate  (cytosol)

16. Acetyl-CoA:L-glutamate N-acetyltransferase (rxn00192), EC 2.3.1.1
   Acetyl-CoA + L-Glutamate -> CoA + H+ + N-Acetyl-L-glutamate  (cytosol)

17. 4-aminobutanal:NAD+ 1-oxidoreductase (rxn01851), EC 1.2.1.19, 1.2.1.3
   H2O + NAD + 4-Aminobutanal -> NADH + 2 H+ + GABA  (cytosol)

18. trans-4-Hydroxy-L-proline:NAD+ 5-oxidoreductase (rxn02356), EC 1.5.1.2, 1.5.1.12
   NAD + trans-4-Hydroxy-L-proline <-> NADH + H+ + 3-Hydroxy-L-1-pyrroline-5-carboxylate  (cytosol)

19. trans-4-Hydroxy-L-proline:NADP+ 5-oxidoreductase (rxn02358), EC 1.5.1.2, 1.5.1.12
   NADP + trans-4-Hydroxy-L-proline <-> NADPH + H+ + 3-Hydroxy-L-1-pyrroline-5-carboxylate  (cytosol)

20. N4-Acetylaminobutanal:NAD+ oxidoreductase (rxn03423), EC 1.2.1.3
   H2O + NAD + N4-Acetylaminobutanal -> NADH + 2 H+ + 4-Acetamidobutanoate  (cytosol)